Viral life cycle - HIV-1 - Streptococcus troglodytae
KEGG pathway strg03250
Organism: Streptococcus troglodytae (Prokaryotes > Bacteria > Bacilli > Streptococcus)
Genes are placed on KEGG's reference pathway by orthology. The organism may not use every step.
Class: Genetic Information Processing > Information processing in viruses

Genes
- ppiB2 (SRT_04990): peptidyl-prolyl cis-trans isomerase [K03767; EC 5.2.1.8]
